A KEGG organism pathway
Organism: Pseudomonas pergaminensis (Prokaryotes > Bacteria > other Gammaproteobacteria > Pseudomonas)
Projected from a reference pathway through KEGG orthologs, so not all of it need apply to this organism.
Only part of this genome's gene assignments is listed here.

## Reactions
- Trinitrotoluene => 4-Hydroxylamino-2,6-dinitrotoluene. Trinitrotoluene + 2 NADPH + 2 H+ <=> 4-Hydroxylamino-2,6-dinitrotoluene + 2 NADP+ + H2O (R08014, EC 1.-.-.-). Catalysed by N-ethylmaleimide reductase: KUA23_18225.
- Trinitrotoluene => 4-Hydroxylamino-2,6-dinitrotoluene. Trinitrotoluene + 2 NADH + 2 H+ <=> 4-Hydroxylamino-2,6-dinitrotoluene + 2 NAD+ + H2O (R08017, EC 1.-.-.-). Catalysed by N-ethylmaleimide reductase: KUA23_18225.
- Trinitrotoluene => 2-Hydroxylamino-4,6-dinitrotoluene. Trinitrotoluene + 2 NADH + 2 H+ <=> 2-Hydroxylamino-4,6-dinitrotoluene + 2 NAD+ + H2O (R08042, EC 1.-.-.-). Catalysed by N-ethylmaleimide reductase: KUA23_18225.

The pathway described above: Nitrotoluene degradation - Pseudomonas pergaminensis
KEGG pathway ppeg00633
Class: Metabolism > Xenobiotics biodegradation and metabolism
